Pathway: Oxidative phosphorylation - Pontibacter actiniarum
KEGG pathway pact00190
Organism: Pontibacter actiniarum (Prokaryotes > Bacteria > Bacteroidota > Pontibacter)
The steps and any description are KEGG's general ones. This genome's genes are matched to them by orthology.
Only part of this genome's gene assignments is listed here.
Class: Metabolism > Energy metabolism

## Reactions
- Succinate + Quinone => Fumarate + Hydroquinone. Quinone + Succinate <=> Hydroquinone + Fumarate (R02164, EC 1.3.5.1). Catalysed by succinate dehydrogenase flavoprotein subunit: sdhA (CA264_10795); succinate dehydrogenase iron-sulfur subunit: CA264_10800.
- Ubiquinone + NADH + H+ => Ubiquinol + NAD+. Ubiquinone + NADH + H+ + 4 H+ <=> Ubiquinol + NAD+ + 4 H+ (R11945, EC 7.1.1.2). Catalysed by NADH-quinone oxidoreductase subunit A: CA264_04270, CA264_14200, CA264_18245; NADH-quinone oxidoreductase subunit B: CA264_04265, CA264_14205; NADH-quinone oxidoreductase subunit C: CA264_14210, CA264_18260; NADH-quinone oxidoreductase subunit D: CA264_14215, CA264_18290; NADH-quinone oxidoreductase subunit E: CA264_04255, CA264_14220; NADH-quinone oxidoreductase subunit F: CA264_04250, CA264_14225; NADH-quinone oxidoreductase subunit G: CA264_04245, CA264_14230; NADH-quinone oxidoreductase subunit H: CA264_01705, CA264_04240, CA264_14235; NADH-quinone oxidoreductase subunit I: CA264_01715, CA264_04235, CA264_14240; NADH-quinone oxidoreductase subunit J: CA264_04230, CA264_14245; NADH-quinone oxidoreductase subunit K: CA264_01725, CA264_04225, CA264_14255; NADH-quinone oxidoreductase subunit L: CA264_01730, CA264_04220, CA264_14260; NADH-quinone oxidoreductase subunit M: CA264_01735, CA264_04215, CA264_14265; NADH-quinone oxidoreductase subunit N: CA264_01740, CA264_04210, CA264_14270; NADH dehydrogenase (ubiquinone) Fe-S protein 7: CA264_18250; NADH-quinone oxidoreductase subunit C/D: CA264_04260.

## Other genes on the map
- CA264_11200: RNA degradosome polyphosphate kinase [K00937; EC 2.7.4.1]
- CA264_15725: polyphosphate kinase 1 [K00937; EC 2.7.4.1]
- CA264_16290: inorganic pyrophosphatase [K01507; EC 3.6.1.1]
- CA264_20570: inorganic pyrophosphatase [K01507; EC 3.6.1.1]
- CA264_16320: ATP synthase F0 subunit C [K02110]
- CA264_16305: ATP synthase subunit alpha [K02111; EC 7.1.2.2, 7.2.2.1]
- CA264_00615: F0F1 ATP synthase subunit beta [K02112; EC 7.1.2.2, 7.2.2.1]
- CA264_01325: protoheme IX farnesyltransferase [K02257; EC 2.5.1.141]
- CA264_01320: heme A synthase [K02259; EC 1.17.99.9]
- CA264_01315: cytochrome c oxidase subunit I [K02274; EC 7.1.1.9]
- CA264_13925: cytochrome c oxidase subunit I [K02274; EC 7.1.1.9]
- CA264_01310: cytochrome-c oxidase [K02275; EC 7.1.1.9]
- CA264_01330: cytochrome oxidase subunit III [K02276; EC 7.1.1.9]
- CA264_01335: cytochrome oxidase subunit III [K02276; EC 7.1.1.9]
- CA264_07255: cytochrome c oxidase subunit III [K02276; EC 7.1.1.9]
- CA264_01340: hypothetical protein [K02277; EC 7.1.1.9]
- CA264_14170: FAD-dependent oxidoreductase [K03885; EC 1.6.5.9]
- CA264_05780: cytochrome C oxidase Cbb3 [K15862; EC 7.1.1.9]

## Modules complete in this genome
- NADH:quinone oxidoreductase, prokaryotes (M00144)
- Cytochrome c oxidase, prokaryotes (M00155)
- F-type ATPase, prokaryotes and chloroplasts (M00157)
